Pathway: Biosynthesis of various plant secondary metabolites - Bacteroides caccae
KEGG pathway bcac00999
Organism: Bacteroides caccae (Prokaryotes > Bacteria > Bacteroidota > Bacteroides)
The steps and any description are KEGG's general ones. This genome's genes are matched to them by orthology.
Class: Metabolism > Biosynthesis of other secondary metabolites

Reactions:
  L-Methionine => S-Adenosyl-L-methionine. Orthophosphate + Diphosphate + S-Adenosyl-L-methionine <=> ATP + L-Methionine + H2O (R00177, EC 2.5.1.6). Catalysed by S-adenosylmethionine synthetase: CGC64_03690.
  cis-beta-D-Glucosyl-2-hydroxycinnamate => cis-2-Hydroxycinnamate. cis-beta-D-Glucosyl-2-hydroxycinnamate + H2O <=> cis-2-Hydroxycinnamate + D-Glucose (R04998, EC 3.2.1.21). Catalysed by beta-glucosidase: CGC64_05095, CGC64_03220, CGC64_16450, CGC64_08345, CGC64_08385, CGC64_17370, CGC64_17390.
